NAD(+) biosynthesis in Candidatus Methylomirabilis lanthanidiphila

Class: Cofactor biosynthesis. Proteins placed by automatic annotation (unreviewed entries).

Sub-pathway: iminoaspartate from L-aspartate (oxidase route)
Step 1 of 1: L-aspartate oxidase (EC 1.4.3.16). Genes: MELA_02826 (A0A564ZMJ2)
  L-aspartate + O2 = iminosuccinate + H2O2 [RHEA:25876]

Sub-pathway: nicotinate D-ribonucleotide from nicotinate
Step 1 of 1: nicotinate phosphoribosyltransferase (EC 6.3.4.21). Genes: MELA_02205 (A0A564ZKF9)
  5-phospho-alpha-D-ribose 1-diphosphate + nicotinate + ATP + H2O = nicotinate beta-D-ribonucleotide + ADP + phosphate + diphosphate [RHEA:36163]

Sub-pathway: quinolinate from iminoaspartate
Step 1 of 1: quinolinate synthase (EC 2.5.1.72). Genes: nadA (MELA_02824, A0A564ZM81)
  iminosuccinate + dihydroxyacetone phosphate = quinolinate + phosphate + 2 H2O + H(+) [RHEA:25888]

Sub-pathway: nicotinate D-ribonucleotide from quinolinate
Step 1 of 1: nicotinate-nucleotide diphosphorylase (carboxylating) (EC 2.4.2.19). Genes: MELA_02825 (A0A564ZP41)
  nicotinate beta-D-ribonucleotide + CO2 + diphosphate = quinolinate + 5-phospho-alpha-D-ribose 1-diphosphate + 2 H(+) [RHEA:12733]

Sub-pathway: deamido-NAD(+) from nicotinate D-ribonucleotide
Step 1 of 1: nicotinate-nucleotide adenylyltransferase (EC 2.7.7.18). Genes: nadD (MELA_01322, A0A564ZJ96)
  nicotinate beta-D-ribonucleotide + ATP + H(+) = deamido-NAD(+) + diphosphate [RHEA:22860]

Sub-pathway: NAD(+) from deamido-NAD(+) (ammonia route)
Step 1 of 1: NAD(+) synthase (EC 6.3.1.5). Genes: nadE (MELA_02427, A0A564ZLI6)
  deamido-NAD(+) + NH4(+) + ATP = AMP + diphosphate + NAD(+) + H(+) [RHEA:21188]
